# Valine, leucine and isoleucine degradation - Cryptococcus deuterogattii
KEGG pathway cdeu00280
Organism: Cryptococcus deuterogattii (Eukaryotes > Fungi > Basidiomycetes > Tremellomycetes)
Projected from a reference pathway through KEGG orthologs, so not all of it need apply to this organism.
Class: Metabolism > Amino acid metabolism

## Leucine degradation, leucine => acetoacetate + acetyl-CoA (module M00036, complete in this genome)
Step 1: L-Leucine <=> 4-Methyl-2-oxopentanoate. L-Leucine + 2-Oxoglutarate <=> 4-Methyl-2-oxopentanoate + L-Glutamate (R01090, EC 2.6.1.42). Catalysed by branched-chain amino acid aminotransferase: CNBG_5086, CNBG_6142.
Step 2: 4-Methyl-2-oxopentanoate + Enzyme N6-(lipoyl)lysine => [Dihydrolipoyllysine-residue (2-methylpropanoyl)transferase] S-(3-methylbutanoyl)dihydrolipoyllysine. 4-Methyl-2-oxopentanoate + Thiamin diphosphate <=> 3-Methyl-1-hydroxybutyl-ThPP + CO2 (R07601, EC 1.2.4.4). Catalysed by 2-oxoisovalerate dehydrogenase E1 component subunit alpha: CNBG_3997; 2-oxoisovalerate dehydrogenase E1 component subunit beta: CNBG_9139. Then: 3-Methyl-1-hydroxybutyl-ThPP + Enzyme N6-(lipoyl)lysine <=> [Dihydrolipoyllysine-residue (2-methylpropanoyl)transferase] S-(3-methylbutanoyl)dihydrolipoyllysine + Thiamin diphosphate (R07602, EC 1.2.4.4). Catalysed by 2-oxoisovalerate dehydrogenase E1 component subunit alpha: CNBG_3997; 2-oxoisovalerate dehydrogenase E1 component subunit beta: CNBG_9139.
Step 3: [Dihydrolipoyllysine-residue (2-methylpropanoyl)transferase] S-(3-methylbutanoyl)dihydrolipoyllysine => 3-Methylbutanoyl-CoA + Enzyme N6-(dihydrolipoyl)lysine. 3-Methylbutanoyl-CoA + Enzyme N6-(dihydrolipoyl)lysine <=> CoA + [Dihydrolipoyllysine-residue (2-methylpropanoyl)transferase] S-(3-methylbutanoyl)dihydrolipoyllysine (R04097, EC 2.3.1.168). Catalysed by 2-oxoisovalerate dehydrogenase E2 component (dihydrolipoyl transacylase): CNBG_1428.
Step 4: Enzyme N6-(dihydrolipoyl)lysine => Enzyme N6-(lipoyl)lysine. Enzyme N6-(dihydrolipoyl)lysine + NAD+ <=> Enzyme N6-(lipoyl)lysine + NADH + H+ (R07618, EC 1.8.1.4). Catalysed by dihydrolipoyl dehydrogenase: CNBG_5871.
Step 5: From the product of step 3: 3-Methylbutanoyl-CoA => 3-Methylcrotonyl-CoA. 3-Methylbutanoyl-CoA + FAD <=> 3-Methylcrotonyl-CoA + FADH2 (R04095, EC 1.3.8.4, 1.3.8.7). Catalysed by acyl-CoA dehydrogenase: CNBG_0969, CNBG_3216; isovaleryl-CoA dehydrogenase: CNBG_1458.
Step 6: 3-Methylcrotonyl-CoA => 3-Methylglutaconyl-CoA. ATP + 3-Methylcrotonyl-CoA + HCO3- <=> ADP + Orthophosphate + 3-Methylglutaconyl-CoA (R04138, EC 6.4.1.4). Catalysed by 3-methylcrotonyl-CoA carboxylase alpha subunit: CNBG_3226; 3-methylcrotonyl-CoA carboxylase beta subunit: CNBG_3775.
Step 7: 3-Methylglutaconyl-CoA <=> (S)-3-Hydroxy-3-methylglutaryl-CoA. (S)-3-Hydroxy-3-methylglutaryl-CoA <=> 3-Methylglutaconyl-CoA + H2O (R02085, EC 4.2.1.18). Catalysed by methylglutaconyl-CoA hydratase: CNBG_0226.
Step 8: (S)-3-Hydroxy-3-methylglutaryl-CoA => Acetoacetate. (S)-3-Hydroxy-3-methylglutaryl-CoA <=> Acetyl-CoA + Acetoacetate (R01360, EC 4.1.3.4). Catalysed by hydroxymethylglutaryl-CoA lyase: CNBG_3698.

## Further reactions
- 3-Methyl-2-oxobutanoic acid + Thiamin diphosphate => 2-Methyl-1-hydroxypropyl-ThPP. 3-Methyl-2-oxobutanoic acid + Thiamin diphosphate <=> 2-Methyl-1-hydroxypropyl-ThPP + CO2 (R07599, EC 1.2.4.4). Catalysed by 2-oxoisovalerate dehydrogenase E1 component subunit alpha: CNBG_3997; 2-oxoisovalerate dehydrogenase E1 component subunit beta: CNBG_9139.
- 2-Methyl-1-hydroxypropyl-ThPP + Enzyme N6-(lipoyl)lysine <=> [Dihydrolipoyllysine-residue (2-methylpropanoyl)transferase] S-(2-methylpropanoyl)dihydrolipoyllysine + Thiamin diphosphate (R07600, EC 1.2.4.4). Catalysed by 2-oxoisovalerate dehydrogenase E1 component subunit alpha: CNBG_3997; 2-oxoisovalerate dehydrogenase E1 component subunit beta: CNBG_9139.
- (S)-3-Methyl-2-oxopentanoic acid + Thiamin diphosphate => 2-Methyl-1-hydroxybutyl-ThPP. (S)-3-Methyl-2-oxopentanoic acid + Thiamin diphosphate <=> 2-Methyl-1-hydroxybutyl-ThPP + CO2 (R07603, EC 1.2.4.4). Catalysed by 2-oxoisovalerate dehydrogenase E1 component subunit alpha: CNBG_3997; 2-oxoisovalerate dehydrogenase E1 component subunit beta: CNBG_9139.
- Enzyme N6-(lipoyl)lysine + 2-Methyl-1-hydroxybutyl-ThPP => [Dihydrolipoyllysine-residue (2-methylpropanoyl)transferase] S-(2-methylbutanoyl)dihydrolipoyllysine + Thiamin diphosphate. 2-Methyl-1-hydroxybutyl-ThPP + Enzyme N6-(lipoyl)lysine <=> [Dihydrolipoyllysine-residue (2-methylpropanoyl)transferase] S-(2-methylbutanoyl)dihydrolipoyllysine + Thiamin diphosphate (R07604, EC 1.2.4.4). Catalysed by 2-oxoisovalerate dehydrogenase E1 component subunit alpha: CNBG_3997; 2-oxoisovalerate dehydrogenase E1 component subunit beta: CNBG_9139.
- [Dihydrolipoyllysine-residue (2-methylpropanoyl)transferase] S-(2-methylbutanoyl)dihydrolipoyllysine => (S)-2-Methylbutanoyl-CoA + Enzyme N6-(dihydrolipoyl)lysine. (S)-2-Methylbutanoyl-CoA + Enzyme N6-(dihydrolipoyl)lysine <=> CoA + [Dihydrolipoyllysine-residue (2-methylpropanoyl)transferase] S-(2-methylbutanoyl)dihydrolipoyllysine (R03174, EC 2.3.1.168). Catalysed by 2-oxoisovalerate dehydrogenase E2 component (dihydrolipoyl transacylase): CNBG_1428.
- (S)-2-Methylbutanoyl-CoA => 2-Methylbut-2-enoyl-CoA. (S)-2-Methylbutanoyl-CoA + Acceptor <=> 2-Methylbut-2-enoyl-CoA + Reduced acceptor (R03172, EC 1.3.8.5, 1.3.8.7). Catalysed by acyl-CoA dehydrogenase: CNBG_0969, CNBG_3216; short-chain 2-methylacyl-CoA dehydrogenase: CNBG_5029.
- 2-Methylbut-2-enoyl-CoA => (2S,3S)-3-Hydroxy-2-methylbutanoyl-CoA. (2S,3S)-3-Hydroxy-2-methylbutanoyl-CoA <=> 2-Methylbut-2-enoyl-CoA + H2O (R04204, EC 4.2.1.17). Catalysed by enoyl-CoA hydratase: CNBG_2539.
- (2S,3S)-3-Hydroxy-2-methylbutanoyl-CoA <=> 2-Methylacetoacetyl-CoA. (2S,3S)-3-Hydroxy-2-methylbutanoyl-CoA + NAD+ <=> 2-Methylacetoacetyl-CoA + NADH + H+ (R04203, EC 1.1.1.35). Catalysed by 3-hydroxyacyl-CoA dehydrogenase: CNBG_2744, CNBG_3397.
- 2-Methylacetoacetyl-CoA => Propanoyl-CoA + Acetyl-CoA. Propanoyl-CoA + Acetyl-CoA <=> CoA + 2-Methylacetoacetyl-CoA (R00927, EC 2.3.1.16). Catalysed by acetyl-CoA acyltransferase 2: CNBG_1392; acetyl-CoA acyltransferase 1: CNBG_1423.
- Acetyl-CoA <=> Acetoacetyl-CoA. 2 Acetyl-CoA <=> CoA + Acetoacetyl-CoA (R00238, EC 2.3.1.16, 2.3.1.9). Catalysed by acetyl-CoA C-acetyltransferase: CNBG_3562; acetyl-CoA acyltransferase 2: CNBG_1392; acetyl-CoA acyltransferase 1: CNBG_1423.
- Acetyl-CoA + Acetoacetyl-CoA => (S)-3-Hydroxy-3-methylglutaryl-CoA. (S)-3-Hydroxy-3-methylglutaryl-CoA + CoA <=> Acetyl-CoA + H2O + Acetoacetyl-CoA (R01978, EC 2.3.3.10). Catalysed by hydroxymethylglutaryl-CoA synthase: CNBG_2289, CNBG_3543.
- [Dihydrolipoyllysine-residue (2-methylpropanoyl)transferase] S-(2-methylpropanoyl)dihydrolipoyllysine => 2-Methylpropanoyl-CoA + Enzyme N6-(dihydrolipoyl)lysine. 2-Methylpropanoyl-CoA + Enzyme N6-(dihydrolipoyl)lysine <=> CoA + [Dihydrolipoyllysine-residue (2-methylpropanoyl)transferase] S-(2-methylpropanoyl)dihydrolipoyllysine (R02662, EC 2.3.1.168). Catalysed by 2-oxoisovalerate dehydrogenase E2 component (dihydrolipoyl transacylase): CNBG_1428.
- 2-Methylpropanoyl-CoA => 2-Methylprop-2-enoyl-CoA. 2-Methylpropanoyl-CoA + Acceptor <=> 2-Methylprop-2-enoyl-CoA + Reduced acceptor (R02661, EC 1.3.8.5, 1.3.8.7). Catalysed by acyl-CoA dehydrogenase: CNBG_0969, CNBG_3216; short-chain 2-methylacyl-CoA dehydrogenase: CNBG_5029.
- 2-Methylprop-2-enoyl-CoA => (S)-3-Hydroxyisobutyryl-CoA. 2-Methylprop-2-enoyl-CoA + H2O <=> (S)-3-Hydroxyisobutyryl-CoA (R04224, EC 4.2.1.17). Catalysed by enoyl-CoA hydratase: CNBG_2539.
- (S)-3-Hydroxyisobutyryl-CoA => (S)-3-Hydroxyisobutyrate. (S)-3-Hydroxyisobutyryl-CoA + H2O <=> CoA + (S)-3-Hydroxyisobutyrate (R05064, EC 3.1.2.4). Catalysed by 3-hydroxyisobutyryl-CoA hydrolase: CNBG_0261.
- (S)-Methylmalonate semialdehyde => Methylmalonate. (S)-Methylmalonate semialdehyde + NAD+ + H2O <=> Methylmalonate + NADH + H+ (R03869, EC 1.2.1.3). Catalysed by aldehyde dehydrogenase (NAD+): CNBG_0649, CNBG_1937, CNBG_4577, CNBG_4751; aldehyde dehydrogenase family 7 member A1: CNBG_1196.
- 3-Methylcrotonyl-CoA <=> 3-Hydroxyisovaleryl-CoA. 3-Hydroxyisovaleryl-CoA <=> 3-Methylcrotonyl-CoA + H2O (R04137, EC 4.2.1.17). Catalysed by enoyl-CoA hydratase: CNBG_2539.
- Acetoacetate <=> Acetoacetyl-CoA. Succinyl-CoA + Acetoacetate <=> Succinate + Acetoacetyl-CoA (R00410, EC 2.8.3.5). Catalysed by 3-oxoacid CoA-transferase: CNBG_4651.
- Acetoacetate => Acetoacetyl-CoA. ATP + Acetoacetate + CoA <=> AMP + Diphosphate + Acetoacetyl-CoA (R01357, EC 6.2.1.16). Catalysed by acetoacetyl-CoA synthetase: CNBG_5196.
- L-Valine <=> 3-Methyl-2-oxobutanoic acid. L-Valine + 2-Oxoglutarate <=> 3-Methyl-2-oxobutanoic acid + L-Glutamate (R01214, EC 2.6.1.42). Catalysed by branched-chain amino acid aminotransferase: CNBG_5086, CNBG_6142.
- 2-Methyl-3-oxopropanoate => Propanoyl-CoA. 2-Methyl-3-oxopropanoate + CoA + NAD+ <=> Propanoyl-CoA + CO2 + NADH + H+ (R00922, EC 1.2.1.27). Catalysed by malonate-semialdehyde dehydrogenase (acetylating) / methylmalonate-semialdehyde dehydrogenase: CNBG_0646, CNBG_2699.
- L-Isoleucine <=> (S)-3-Methyl-2-oxopentanoic acid. L-Isoleucine + 2-Oxoglutarate <=> (S)-3-Methyl-2-oxopentanoic acid + L-Glutamate (R02199, EC 2.6.1.42). Catalysed by branched-chain amino acid aminotransferase: CNBG_5086, CNBG_6142.
- L-3-Aminoisobutanoate <=> (S)-Methylmalonate semialdehyde. L-3-Aminoisobutanoate + 2-Oxoglutarate <=> (S)-Methylmalonate semialdehyde + L-Glutamate (R04188, EC 2.6.1.22). Catalysed by 4-aminobutyrate aminotransferase / (S)-3-amino-2-methylpropionate transaminase: CNBG_0647, CNBG_4075.

## Other genes on the map
- CNBG_2025: 3-hydroxyacyl-CoA dehydrogenase
- CNBG_4473: 3-hydroxyacyl-CoA dehydrogenase

## Modules complete in this genome
- Leucine degradation, leucine => acetoacetate + acetyl-CoA (M00036)
